Galactose metabolism in Sporisorium reilianum SRZ2

Class: Carbohydrate metabolism. Proteins placed by automatic annotation (unreviewed entries).

Member: UDP-glucose--hexose-1-phosphate uridylyltransferase (EC 2.7.7.12). Genes: sr10591 (E6ZXZ7)
  alpha-D-galactose 1-phosphate + UDP-alpha-D-glucose = alpha-D-glucose 1-phosphate + UDP-alpha-D-galactose [RHEA:13989]
Member: UDP-glucose 4-epimerase (EC 5.1.3.2). Genes: sr16681 (E6ZVL5)
  UDP-alpha-D-glucose = UDP-alpha-D-galactose [RHEA:22168]
